Glycolysis in Phenylobacterium deserti

Class: Carbohydrate degradation. Proteins placed by automatic annotation (unreviewed entries).

Sub-pathway: D-glyceraldehyde 3-phosphate and glycerone phosphate from D-glucose
Step 2 of 4: glucose-6-phosphate isomerase (EC 5.3.1.9). Genes: pgi (DJ018_07345, A0A328AT47)
  alpha-D-glucose 6-phosphate = beta-D-fructose 6-phosphate [RHEA:11816]
Step 4 of 4: fructose-bisphosphate aldolase (EC 4.1.2.13). Genes: DJ018_06575 (A0A328ASS2)
  beta-D-fructose 1,6-bisphosphate = D-glyceraldehyde 3-phosphate + dihydroxyacetone phosphate [RHEA:14729]

Sub-pathway: D-glyceraldehyde 3-phosphate from glycerone phosphate
Step 1 of 1: triose-phosphate isomerase (EC 5.3.1.1). Genes: tpiA (DJ018_12350, A0A328AE62)
  D-glyceraldehyde 3-phosphate = dihydroxyacetone phosphate [RHEA:18585]

Sub-pathway: pyruvate from D-glyceraldehyde 3-phosphate
Step 2 of 5: phosphoglycerate kinase (EC 2.7.2.3). Genes: pgk (DJ018_06580, A0A328ARK9)
  (2R)-3-phosphoglycerate + ATP = (2R)-3-phospho-glyceroyl phosphate + ADP [RHEA:14801]
Step 3 of 5: phosphoglycerate mutase (2,3-diphosphoglycerate-dependent) (EC 5.4.2.11); phosphoglycerate mutase (2,3-diphosphoglycerate-independent) (EC 5.4.2.12). Genes: gpmA (DJ018_02445, A0A328APG1)
  (2R)-2-phosphoglycerate = (2R)-3-phosphoglycerate [RHEA:15901]
Step 4 of 5: phosphopyruvate hydratase (EC 4.2.1.11). Genes: eno (DJ018_12380, A0A328AFS8)
  (2R)-2-phosphoglycerate = phosphoenolpyruvate + H2O [RHEA:10164]
Step 5 of 5: pyruvate kinase (EC 2.7.1.40). Genes: pyk (DJ018_06270, A0A328ASD7)
  pyruvate + ATP = phosphoenolpyruvate + ADP + H(+) [RHEA:18157]
